Mycolic acid biosynthesis - Streptomyces boninensis TBRC7755
KEGG pathway sbon00074
Organism: Streptomyces boninensis TBRC7755
Projected from a reference pathway through KEGG orthologs, so not all of it need apply to this organism.
Only part of this genome's gene assignments is listed here.
Class: Metabolism > Lipid metabolism

[Reactions]
  Long-chain trans-2-enoyl-[acyl-carrier protein] => Long-chain acyl-[acyl-carrier protein]. Long-chain acyl-[acyl-carrier protein] + NAD+ <=> Long-chain trans-2-enoyl-[acyl-carrier protein] + NADH + H+ (R13261, EC 1.3.1.118). Catalysed by meromycolic acid enoyl-[acyl-carrier protein] reductase: fabI (ACNNMR_07945).
  Very-long-chain trans-2-enoyl-[acyl-carrier protein] => Very-long-chain acyl-[acyl-carrier protein]. Very-long-chain acyl-[acyl-carrier protein] + NAD+ <=> Very-long-chain trans-2-enoyl-[acyl-carrier protein] + NADH + H+ (R13265, EC 1.3.1.118). Catalysed by meromycolic acid enoyl-[acyl-carrier protein] reductase: fabI.
  Ultra-long-chain mono-unsaturated trans-2-enoyl-[acyl-carrier protein] => Ultra-long-chain mono-unsaturated acyl-[acyl-carrier protein]. Ultra-long-chain mono-unsaturated acyl-[acyl-carrier protein] + NAD+ <=> Ultra-long-chain mono-unsaturated trans-2-enoyl-[acyl-carrier protein] + NADH + H+ (R13269, EC 1.3.1.118). Catalysed by meromycolic acid enoyl-[acyl-carrier protein] reductase: fabI.
  Ultra-long-chain di-unsaturated trans-2-enoyl-[acyl-carrier protein] => Ultra-long-chain di-unsaturated acyl-[acyl-carrier protein]. Ultra-long-chain di-unsaturated acyl-[acyl-carrier protein] + NAD+ <=> Ultra-long-chain di-unsaturated trans-2-enoyl-[acyl-carrier protein] + NADH + H+ (R13273, EC 1.3.1.118). Catalysed by meromycolic acid enoyl-[acyl-carrier protein] reductase: fabI.
